Organism: Mycolicibacterium rhodesiae NBB3. Proteins placed by automatic annotation (unreviewed entries).

Sub-pathway: prephenate from chorismate
Step 1 of 1: chorismate mutase (EC 5.4.99.5). Genes: MycrhN_3305 (G8RPU6)
  chorismate = prephenate [RHEA:13897]

Pathway: prephenate biosynthesis (metabolic intermediate biosynthesis) in Mycolicibacterium rhodesiae NBB3.
